Organism: Selaginella moellendorffii
Source: MapMan bin assignment (PLAZA 5.0)

Large subunit (1):
SMO223G0009

Small subunit (1):
SMO169G0007

MapMan bin: RNA biosynthesis > RNA polymerase II-dependent transcription > transcription initiation > TFIIa basal transcription factor heterodimer
Identifier: 15.3.3.1
Parent bin: RNA biosynthesis > RNA polymerase II-dependent transcription > transcription initiation
Child terms with annotated genes: RNA biosynthesis > RNA polymerase II-dependent transcription > transcription initiation > TFIIa basal transcription factor heterodimer > large subunit (1); RNA biosynthesis > RNA polymerase II-dependent transcription > transcription initiation > TFIIa basal transcription factor heterodimer > small subunit (1)
